Target: A0A8I6GJU4
Organism: Rattus norvegicus (translated from human by orthology)
Identifier: A0A8I6GJU4

Regulation collected from pathway and interaction resources:
- Binding partners, no direction known: Dnajb9 [HPRD, SPIKE; PMID 16169070]; Rab1A [HPRD, SPIKE; PMID 16169070]; Tnfrsf1a [DIP, NetPath; PMID 19641494]